# Photosynthesis > photophosphorylation > Cytb6/f to PS-I electron carriers

Organism: Arabidopsis thaliana
Source: MapMan bin assignment (MapMan store resource 532)

Photosynthesis > photophosphorylation > Cytb6/f to PS-I electron carriers > plastocyanin copper-protein (PetE) (2):
- DRT112 (Cupredoxin superfamily protein)
- PETE1 (plastocyanin 1)

Photosynthesis > photophosphorylation > Cytb6/f to PS-I electron carriers > cytochrome hemoprotein (Cytc6a) (1):
- CYTC6A (Cytochrome c)

Identifier: 1.1.3
Parent bin: Photosynthesis > photophosphorylation
Child terms with annotated genes: Photosynthesis > photophosphorylation > Cytb6/f to PS-I electron carriers > plastocyanin copper-protein (PetE) (2); Photosynthesis > photophosphorylation > Cytb6/f to PS-I electron carriers > cytochrome hemoprotein (Cytc6a) (1)
